Organism: Coccomyxa subellipsoidea C-169
Source: PlantRegMap
Method: promoter scan with the factor's binding motif, no further support

Genes with the motif in their promoter (79):
estExt_fgenesh1_pg.C_120282, estExt_fgenesh1_pg.C_130010, estExt_fgenesh1_pg.C_190043, estExt_fgenesh1_pg.C_230090, estExt_fgenesh1_pm.C_110057, estExt_fgenesh1_pm.C_120152, estExt_fgenesh1_pm.C_140137, estExt_fgenesh1_pm.C_170015, estExt_fgenesh1_pm.C_30092, estExt_fgenesh1_pm.C_40037, estExt_Genemark1.C_100147, estExt_Genemark1.C_10636, estExt_Genemark1.C_120307, estExt_Genemark1.C_130059, estExt_Genemark1.C_20014, estExt_Genemark1.C_40041, estExt_Genemark1.C_50299, estExt_Genemark1.C_80150, estExt_Genemark1.C_90340, estExt_Genewise1.C_100241, estExt_Genewise1.C_140023, estExt_Genewise1.C_260037, estExt_Genewise1Plus.C_100190, estExt_Genewise1Plus.C_100192, estExt_Genewise1Plus.C_20417,
estExt_Genewise1Plus.C_20541, estExt_Genewise1Plus.C_50483, e_gw1.1.431.1, e_gw1.1.753.1, e_gw1.10.331.1, e_gw1.12.334.1, e_gw1.13.289.1, e_gw1.2.65.1, e_gw1.20.204.1, e_gw1.22.103.1, e_gw1.5.178.1, e_gw1.5.476.1, e_gw1.9.175.1, fgenesh1_kg.1_#_102_#_4244_1_CBOZ_CBPA, fgenesh1_kg.24_#_14_#_3664_2_CBOZ_CBPA, fgenesh1_kg.2_#_156_#_3578_1_CBOZ_CBPA, fgenesh1_kg.2_#_45_#_4504_0_CBOZ2132.g1_CBOZ_CBPA, fgenesh1_kg.2_#_4_#_365_1_CBOZ_CBPA, fgenesh1_kg.3_#_110_#_1447_1_CBOZ_CBPA, fgenesh1_kg.4_#_26_#_3457_1_CBOZ_CBPA, fgenesh1_pg.21_#_123, fgenesh1_pg.2_#_492, fgenesh1_pg.4_#_394, fgenesh1_pg.6_#_70, fgenesh1_pg.7_#_256,
fgenesh1_pg.9_#_176, fgenesh1_pg.9_#_252, fgenesh1_pm.14_#_1, fgenesh1_pm.1_#_218, Genemark1.1035_g, Genemark1.1055_g, Genemark1.17_g, Genemark1.1902_g, Genemark1.1949_g, Genemark1.2806_g, Genemark1.2909_g, Genemark1.2924_g, Genemark1.3507_g, Genemark1.3913_g, Genemark1.4199_g, Genemark1.4215_g, Genemark1.4297_g, Genemark1.5383_g, Genemark1.5468_g, Genemark1.5719_g, Genemark1.6113_g, Genemark1.6154_g, Genemark1.624_g, Genemark1.6668_g, Genemark1.6681_g,
Genemark1.7528_g, Genemark1.8161_g, Genemark1.8174_g, gw1.13.267.1

Regulon: e_gw1.1.548.1 targets
